L-isoleucine biosynthesis in Flavobacterium micromati

Class: Amino-acid biosynthesis. Proteins placed by automatic annotation (unreviewed entries).

Sub-pathway: L-isoleucine from 2-oxobutanoate
Step 1 of 4: acetolactate synthase (EC 2.2.1.6). Genes: SAMN05444372_105158 (A0A1M5JFJ0), SAMN05444372_105157 (A0A1M5JG37)
  2 pyruvate + H(+) = (2S)-2-acetolactate + CO2 [RHEA:25249]
Step 2 of 4: ketol-acid reductoisomerase (NADP(+)) (EC 1.1.1.86); ketol-acid reductoisomerase [NAD(P)(+)] (EC 1.1.1.383). Genes: ilvC (SAMN05444372_105156, A0A1M5JG01)
  (2R)-2,3-dihydroxy-3-methylbutanoate + NADP(+) = (2S)-2-acetolactate + NADPH + H(+) [RHEA:22068]
  (2R,3R)-2,3-dihydroxy-3-methylpentanoate + NADP(+) = (S)-2-ethyl-2-hydroxy-3-oxobutanoate + NADPH + H(+) [RHEA:13493]
Step 3 of 4: dihydroxy-acid dehydratase (EC 4.2.1.9). Genes: ilvD (SAMN05444372_105159, A0A1M5JFJ9)
  (2R,3R)-2,3-dihydroxy-3-methylpentanoate = (S)-3-methyl-2-oxopentanoate + H2O [RHEA:27694]
  (2R)-2,3-dihydroxy-3-methylbutanoate = 3-methyl-2-oxobutanoate + H2O [RHEA:24809]
